EMBL GEMs Celeribacter marinus IMCC 12053: Energy Metabolism
Organism: Celeribacter marinus IMCC 12053
4 reactions and 2 genes.
The model file names no subsystems; reactions are grouped by the subsystem or pathway that their identifiers have in BiGG, VMH, KEGG or MetaCyc, so a group may be only a fragment of its pathway.

reaction | equation | compartment | EC | gene rule | PMID
Ferredoxin NADPH linked hydrogenase | 2 H2 + Nicotinamide adenine dinucleotide phosphate + Ferredoxin (oxidized form 4:2) <-> 3 H+ + Nicotinamide adenine dinucleotide phosphate - reduced + Ferredoxin (reduced form 4:2) | cytosol | - | - | -
Cytochrome-c oxidase (2 protons translocated) periplasm | 4 H+ [cytosol] + 0.5 O2 [cytosol] + 2 Ferrocytochrome C [cytosol] -> H2O [cytosol] + 2 H+ [periplasm] + 2 Ferricytochrome c [cytosol] | several | 1.9.3.1 | - | -
Cytochrome b Cytochrome c electron transfer | Ferrocytochrome c C42H53FeN8O6S2 + Ferricytochrome c <-> Ferricytochrome b + Ferrocytochrome C | cytosol | - | WP_062214941.1 | -
Cytochrome b Menaquinone oxidoreductase | Menaquinol 8 [cytosol] + 2 Ferricytochrome b [cytosol] -> Menaquinone 8 [cytosol] + 2 H+ [periplasm] + 2 Ferrocytochrome c C42H53FeN8O6S2 [cytosol] | several | - | WP_062215470.1 | -

Genes: WP_062214941.1, WP_062215470.1